EMBL GEMs Lysobacter enzymogenes C3: Transport, Outer Membrane Porin
Organism: Lysobacter enzymogenes C3
66 reactions and 4 genes.
The model file names no subsystems; reactions are grouped by the subsystem or pathway that their identifiers have in BiGG, VMH, KEGG or MetaCyc, so a group may be only a fragment of its pathway.

- 3 Hydroxyphenylacetic acid [extracellular space] <-> 3 Hydroxyphenylacetic acid [periplasm]. 3 hydroxyphenylacetic acid transport via diffusion extracellular to periplasm, encoded by WP_057947254.1.
- L-alanine-D-glutamate-meso-2,6-diaminoheptanedioate [extracellular space] <-> L-alanine-D-glutamate-meso-2,6-diaminoheptanedioate [periplasm]. LalaDgluMdap (tripeptide) transport via diffusion (extracellular to periplasm), no gene assigned.
- Acetate [extracellular space] <-> Acetate [periplasm]. Acetate transport via diffusion (extracellular to periplasm), encoded by WP_057946030.1.
- 2-Oxoglutarate [extracellular space] <-> 2-Oxoglutarate [periplasm]. Alpha-ketoglutarate transport via diffusion (extracellular to periplasm), no gene assigned.
- D-Alanyl-D-alanine [extracellular space] <-> D-Alanyl-D-alanine [periplasm]. D-alanyl-D-alanine (DalaDala) transport via diffusion (extracellular to periplasm), no gene assigned.
- Arsenite [extracellular space] <-> Arsenite [periplasm]. Arsenite transport via diffusion (extracellular to periplasm), no gene assigned.
- L-Aspartate [extracellular space] <-> L-Aspartate [periplasm]. L-aspartate transport via diffusion (extracellular to periplasm), no gene assigned.
- Butyrate (n-C4:0) [extracellular space] <-> Butyrate (n-C4:0) [periplasm]. Butyrate transport via diffusion (extracellular to periplasm), encoded by WP_057946030.1.
- Calcium [extracellular space] <-> Calcium [periplasm]. Calcium (Ca+2) transport via diffusion (extracellular to periplasm) (EC 3.6.3.8), encoded by WP_057946030.1.
- Cadmium [extracellular space] <-> Cadmium [periplasm]. Cadmium (Cd+2) transport via diffusion (extracellular to periplasm), encoded by WP_057946030.1.
- Cellobiose [extracellular space] <-> Cellobiose [periplasm]. Cellobiose transport transport via diffusion extracellular to periplasm, encoded by WP_057947254.1.
- Cellobiose [periplasm] -> Cellobiose [cytosol]. Cellobiose transport via permease, no gene assigned.
- Chloride [extracellular space] <-> Chloride [periplasm]. Chloride (Cl-1) transport via diffusion (extracellular to periplasm), encoded by WP_057946030.1.
- CO2 [extracellular space] <-> CO2 [periplasm]. CO2 transport via diffusion (extracellular to periplasm), encoded by WP_057946030.1.
- Co2+ [extracellular space] <-> Co2+ [periplasm]. Cobalt (Co+2) transport via diffusion (extracellular to periplasm), encoded by WP_057946030.1.
- Cu2+ [extracellular space] <-> Cu2+ [periplasm]. Copper (Cu+2) transport via diffusion (extracellular to periplasm), encoded by WP_057946030.1.
- Cu+ [extracellular space] <-> Cu+ [periplasm]. Copper (Cu+1) transport via diffusion (extracellular to periplasm), encoded by WP_057946030.1.
- L-Cysteine [extracellular space] <-> L-Cysteine [periplasm]. L-cysteine transport via diffusion (extracellular to periplasm), no gene assigned.
- D-Alanine [extracellular space] <-> D-Alanine [periplasm]. D-Alanine transport via diffusion (extracellular to periplasm), no gene assigned.
- D Arabinose [extracellular space] <-> D Arabinose [periplasm]. D-arabinose transport via diffusion (extracellular to periplasm), encoded by WP_057947254.1.
- Decanoate (n-C10:0) [extracellular space] <-> Decanoate (n-C10:0) [periplasm]. Decanoate transport via diffusion (extracellular to periplasm), no gene assigned.
- Doxorubicin [extracellular space] <-> Doxorubicin [periplasm]. Doxorubicin transport via diffusion (extracellular to periplasm), no gene assigned.
- Ethanol [extracellular space] <-> Ethanol [periplasm]. Ethanol transport via diffusion (extracellular to periplasm), encoded by WP_057946030.1.
- Fe2+ [extracellular space] <-> Fe2+ [periplasm]. Iron (II) transport via diffusion (extracellular to periplasm), encoded by WP_057946030.1.
- Fe3+ [extracellular space] <-> Fe3+ [periplasm]. Iron (III) transport via diffusion (extracellular to periplasm), encoded by WP_057946030.1.
- Formate [extracellular space] <-> Formate [periplasm]. Formate transport via diffusion (extracellular to periplasm), encoded by WP_057946030.1.
- Fumarate [extracellular space] <-> Fumarate [periplasm]. Fumarate transport via diffusion (extracellular to periplasm), no gene assigned.
- Sn-Glycero-3-phosphoethanolamine [extracellular space] <-> Sn-Glycero-3-phosphoethanolamine [periplasm]. Glycero-3-phosphoethanolamine transport via diffusion (extracellular to periplasm), no gene assigned.
- D-Galacturonate [extracellular space] <-> D-Galacturonate [periplasm]. D-galacturonate transport via diffusion (extracellular to periplasm), encoded by WP_057946030.1.
- D-Glucuronate [extracellular space] <-> D-Glucuronate [periplasm]. D-glucuronat transport via diffusion (extracellular to periplasm), encoded by WP_057946030.1.
- Glycerol 3-phosphate [extracellular space] <-> Glycerol 3-phosphate [periplasm]. Glycerol-3-phosphate transport via diffusion (extracellular to periplasm), no gene assigned.
- Glycerol [extracellular space] <-> Glycerol [periplasm]. Glycerol transport via diffusion (extracellular to periplasm), encoded by WP_057946030.1.
- H2O [extracellular space] <-> H2O [periplasm]. H2O transport via diffusion (extracellular to periplasm), encoded by WP_057946030.1 or WP_057946677.1 or WP_057947692.1 (can also be spontaneous).
- H2 [extracellular space] <-> H2 [periplasm]. Hydrogen transport via diffusion (extracellular to periplasm), encoded by WP_057946030.1.
- H+ [extracellular space] <-> H+ [periplasm]. Proton transport via diffusion (extracellular to periplasm), encoded by WP_057946030.1.
- Hypoxanthine [extracellular space] <-> Hypoxanthine [periplasm]. Hypoxanthine transport via diffusion (extracellular to periplasm), encoded by WP_057946030.1.
- Isocitrate [extracellular space] <-> Isocitrate [periplasm]. Citrate transport via diffusion extracellular to periplasm, no gene assigned.
- L-Isoleucine [extracellular space] <-> L-Isoleucine [periplasm]. L-isoleucine transport via diffusion (extracellular to periplasm), encoded by WP_057946030.1.
- Myo-Inositol [extracellular space] <-> Myo-Inositol [periplasm]. Inositol transport via diffusion (extracellular to periplasm), no gene assigned.
- Potassium [extracellular space] <-> Potassium [periplasm]. Potassium transport via diffusion (extracellular to periplasm), encoded by WP_057946030.1.
- L-Leucine [extracellular space] <-> L-Leucine [periplasm]. L-leucine transport via diffusion (extracellular to periplasm), encoded by WP_057946030.1.
- L-Lysine [extracellular space] <-> L-Lysine [periplasm]. L-lysine transport via diffusion (extracellular to periplasm), encoded by WP_057946030.1.
- D-Malate [extracellular space] <-> D-Malate [periplasm]. D-Malate transport via diffusion (extracellular to periplasm), no gene assigned.
- Methanol [extracellular space] <-> Methanol [periplasm]. Methanol transport via diffusion (extracellular to periplasm), encoded by WP_057946030.1.
- Magnesium [extracellular space] <-> Magnesium [periplasm]. Magnesium (Mg+2) transport via diffusion (extracellular to periplasm), encoded by WP_057946030.1.
- Mn2+ [extracellular space] <-> Mn2+ [periplasm]. Manganese (Mn+2) transport via diffusion (extracellular to periplasm), encoded by WP_057946030.1.
- Molybdate [extracellular space] <-> Molybdate [periplasm]. Molybdate transport via diffusion (extracellular to periplasm), encoded by WP_057946030.1.
- Sodium [extracellular space] <-> Sodium [periplasm]. Sodium transport via diffusion (extracellular to periplasm), encoded by WP_057946030.1.
- Ammonium [extracellular space] <-> Ammonium [periplasm]. Ammonia transport via diffusion (extracellular to periplasm), encoded by WP_057946030.1 (can also be spontaneous).
- Nickel [extracellular space] <-> Nickel [periplasm]. Nickel transport via diffusion (extracellular to periplasm), encoded by WP_057946030.1.
- Nitrite [extracellular space] <-> Nitrite [periplasm]. Nitrite transport via diffusion (extracellular to periplasm), encoded by WP_057946030.1.
- Nitrate [extracellular space] <-> Nitrate [periplasm]. Nitrate transport via diffusion (extracellular to periplasm), encoded by WP_057946030.1.
- Oxaloacetate [extracellular space] <-> Oxaloacetate [periplasm]. Oxaloacetate transport via diffusion extracellular to periplasm (EC 5.3.2.2), no gene assigned.
- Octanoate (n-C8:0) [extracellular space] <-> Octanoate (n-C8:0) [periplasm]. Octanoate transport via diffusion (extracellular to periplasm), no gene assigned.
- Orotate [extracellular space] <-> Orotate [periplasm]. Orotate transport via diffusion (extracellular to periplasm), no gene assigned.
- Phosphate [extracellular space] <-> Phosphate [periplasm]. Phosphate transport via diffusion (extracellular to periplasm), encoded by WP_057946030.1.
- Propionate (n-C3:0) [extracellular space] <-> Propionate (n-C3:0) [periplasm]. Propionate transport via diffusion, encoded by WP_057946030.1.
- L-Prolinylglycine [extracellular space] <-> L-Prolinylglycine [periplasm]. L-Prolinylglycine transport via diffusion (extracellular to periplasm), no gene assigned.
- Pyruvate [extracellular space] <-> Pyruvate [periplasm]. Pyruvate transport via diffusion (extracellular to periplasm), encoded by WP_057946030.1.
- Raffinose [extracellular space] <-> Raffinose [periplasm]. Raffinose transport transport via diffusion extracellular to periplasm, encoded by WP_057947254.1.
- Sulfite [extracellular space] <-> Sulfite [periplasm]. Sulfite transport via diffusion (extracellular to periplasm), encoded by WP_057946030.1.
- Sulfate [extracellular space] <-> Sulfate [periplasm]. Sulfate transport via diffusion (extracellular to periplasm), encoded by WP_057946030.1.
- D-tartrate [extracellular space] <-> D-tartrate [periplasm]. D-tartrate transport via diffusion (extracellular to periplasm), no gene assigned.
- L-Threonine [extracellular space] <-> L-Threonine [periplasm]. L-threonine transport via diffusion (extracellular to periplasm), no gene assigned.
- Thiosulfate [extracellular space] <-> Thiosulfate [periplasm]. Thiosulfate transport via diffusion (extracellular to periplasm), encoded by WP_057946030.1.
- Zinc [extracellular space] <-> Zinc [periplasm]. Zinc (Zn+2) transport via diffusion (extracellular to periplasm), encoded by WP_057946030.1.

Genes: WP_057947254.1, WP_057946030.1, WP_057946677.1, WP_057947692.1